Organism: Hordeum vulgare
Source: MapMan bin assignment (PLAZA 5.0)

Genes assigned to this bin (2):
- Horvu_MOREX_5H01G571000
- Horvu_MOREX_2H01G383000

MapMan bin: Protein biosynthesis > ribosome biogenesis > large ribosomal subunit (LSU) > LSU proteome > component RPL13a
Identifier: 17.1.2.1.14
Parent bin: Protein biosynthesis > ribosome biogenesis > large ribosomal subunit (LSU) > LSU proteome
